L-histidine degradation into L-glutamate in Dethiosulfovibrio salsuginis

Class: Amino-acid degradation. Proteins placed by automatic annotation (unreviewed entries).

Sub-pathway: N-formimidoyl-L-glutamate from L-histidine
Step 1 of 3: histidine ammonia-lyase (EC 4.3.1.3). Genes: SAMN06275492_10661 (A0A1X7IY49)
  L-histidine = trans-urocanate + NH4(+) [RHEA:21232]
Step 2 of 3: urocanate hydratase (EC 4.2.1.49). Genes: SAMN06275492_10668 (A0A1X7IY46)
  4-imidazolone-5-propanoate = trans-urocanate + H2O [RHEA:13101]
Step 3 of 3: imidazolonepropionase (EC 3.5.2.7). Genes: hutI (SAMN06275492_10666, A0A1X7IYD1)
  4-imidazolone-5-propanoate + H2O = N-formimidoyl-L-glutamate [RHEA:23660]

Not placed at a step:
Other members. Genes: SAMN06275492_10665 (A0A1X7IZ70)
